Organism: Brachypodium distachyon
Source: MapMan bin assignment (PLAZA 5.0)

Genes assigned to this bin (2):
- LOC100829194 (50S ribosomal protein L10, chloroplastic)
- LOC100840045 (50S ribosomal protein L10, chloroplastic)

MapMan bin: Protein biosynthesis > organelle machinery > plastidial ribosome > large ribosomal subunit proteome > component psRPL10 or mtRPL10
Identifier: 17.7.2.1.8
Parent bin: Protein biosynthesis > organelle machinery > plastidial ribosome > large ribosomal subunit proteome
